A KEGG organism pathway
Organism: Pseudopodoces humilis (Tibetan ground-tit) (Eukaryotes > Animals > Birds > Passeriformes)
Projected from a reference pathway through KEGG orthologs, so not all of it need apply to this organism.

Reaction sequence 1:
(1) N-Acylsphingosine => Galactosylceramide. UDP-alpha-D-galactose + N-Acylsphingosine <=> UDP + Galactosylceramide (R01500, EC 2.4.1.47). Catalysed by ceramide galactosyltransferase: UGT8 (102107687), 102108262.
(2) Galactosylceramide => Sulfatide. 3'-Phosphoadenylyl sulfate + Galactosylceramide <=> Adenosine 3',5'-bisphosphate + Sulfatide (R04017, EC 2.8.2.11). Catalysed by galactosylceramide sulfotransferase: GAL3ST1 (102111822).
(3) New starting compound: 1-Alkyl-2-acylglycerol => Galactosyl-1-alkyl-2-acylglycerol. 1-Alkyl-2-acylglycerol + UDP-alpha-D-galactose <=> Galactosyl-1-alkyl-2-acylglycerol + UDP (R10804, EC 2.4.1.47). Catalysed by ceramide galactosyltransferase: UGT8, 102108262.
(4) Galactosyl-1-alkyl-2-acylglycerol => Seminolipid. 3'-Phosphoadenylyl sulfate + Galactosyl-1-alkyl-2-acylglycerol <=> Adenosine 3',5'-bisphosphate + Seminolipid (R10805, EC 2.8.2.11). Catalysed by galactosylceramide sulfotransferase: GAL3ST1.

Further reactions:
1-(1-Alkenyl)-sn-glycero-3-phosphocholine => sn-Glycero-3-phosphocholine. 1-(1-Alkenyl)-sn-glycero-3-phosphocholine + H2O <=> Aldehyde + sn-Glycero-3-phosphocholine (R02745, EC 3.3.2.2). Catalysed by alkenylglycerophosphocholine hydrolase: TMEM86A (102108324).
sn-Glycero-3-phosphoethanolamine => 1-(1-Alkenyl)-sn-glycero-3-phosphoethanolamine. 1-(1-Alkenyl)-sn-glycero-3-phosphoethanolamine + H2O <=> Aldehyde + sn-Glycero-3-phosphoethanolamine (R03415, EC 3.3.2.2). Catalysed by alkenylglycerophosphocholine hydrolase: TMEM86A.
O-1-Alk-1-enyl-2-acyl-sn-glycero-3-phosphoethanolamine => 1-(1-Alkenyl)-sn-glycero-3-phosphoethanolamine. O-1-Alk-1-enyl-2-acyl-sn-glycero-3-phosphoethanolamine + H2O <=> 1-(1-Alkenyl)-sn-glycero-3-phosphoethanolamine + Carboxylate (R07379, EC 3.1.1.4). Catalysed by secretory phospholipase A2: PLA2G3 (102099367), PLA2G10 (102100238), LOC102102576 (102102576), LOC102108410 (102108410), 102108592, PLA2G1B (102109359), PLA2G12A (102111248), LOC102111266 (102111266), PROCA1 (102113445), PLA2G12B (102113839); phospholipase B1, membrane-associated: 106628704, PLB1 (106628705); cytosolic phospholipase A2: PLA2G4A (102105390), 102106236, 102106432, PLA2G4F (102106617), 102109055, 102109241, 102109420, 102109599, 102109777, 102109958; calcium-independent phospholipase A2: PLA2G6 (102111464).
1-(1-Alkenyl)-sn-glycero-3-phosphoethanolamine => 1-(1-Alkenyl)-sn-glycerol. 1-(1-Alkenyl)-sn-glycero-3-phosphoethanolamine + H2O <=> 1-(1-Alkenyl)-sn-glycerol + Ethanolamine phosphate (R07380, EC 3.1.4.-). Catalysed by ectonucleotide pyrophosphatase/phosphodiesterase family member 6: ENPP6 (102103841).
1-(1-Alkenyl)-sn-glycero-3-phosphoethanolamine => 1-(1-Alkenyl)-sn-glycero-3-phosphate. 1-(1-Alkenyl)-sn-glycero-3-phosphoethanolamine + H2O <=> 1-(1-Alkenyl)-sn-glycero-3-phosphate + Ethanolamine (R07388, EC 3.1.4.39). Catalysed by ectonucleotide pyrophosphatase/phosphodiesterase family member 2: ENPP2 (102114269); lysophospholipase D: GDPD1 (102102266).
O-1-Alk-1-enyl-2-acyl-sn-glycero-3-phosphoethanolamine <=> 1-Alkenyl-2-acylglycerol. O-1-Alk-1-enyl-2-acyl-sn-glycero-3-phosphoethanolamine + CMP <=> 1-Alkenyl-2-acylglycerol + CDP-ethanolamine (R07384, EC 2.7.8.1). Catalysed by ethanolaminephosphotransferase: 102108852, SELENOI (102113784); choline/ethanolamine phosphotransferase: CEPT1 (102104902).
O-1-Alk-1-enyl-2-acyl-sn-glycero-3-phosphoethanolamine => 2-Acyl-1-(1-alkenyl)-sn-glycero-3-phosphate. O-1-Alk-1-enyl-2-acyl-sn-glycero-3-phosphoethanolamine + H2O <=> 2-Acyl-1-(1-alkenyl)-sn-glycero-3-phosphate + Ethanolamine (R07385, EC 3.1.4.4). Catalysed by phospholipase D1/2: PLD1 (102101034); phospholipase D3/4: PLD4 (102104264), PLD3 (102114089).
1-Alkyl-2-acetyl-sn-glycerol => 2-Acetyl-1-alkyl-sn-glycero-3-phosphocholine. CDP-choline + 1-Alkyl-2-acetyl-sn-glycerol <=> CMP + 2-Acetyl-1-alkyl-sn-glycero-3-phosphocholine (R04321, EC 2.7.8.2). Catalysed by diacylglycerol cholinephosphotransferase: CHPT1 (102108343); choline/ethanolamine phosphotransferase: CEPT1.
2-Acetyl-1-alkyl-sn-glycero-3-phosphocholine => 1-Organyl-2-lyso-sn-glycero-3-phosphocholine. 2-Acetyl-1-alkyl-sn-glycero-3-phosphocholine + H2O <=> 1-Organyl-2-lyso-sn-glycero-3-phosphocholine + Acetate (R04452, EC 3.1.1.47). Catalysed by platelet-activating factor acetylhydrolase: PAFAH2 (102107008), PLA2G7 (102113202); platelet-activating factor acetylhydrolase IB subunit alpha: PAFAH1B1 (102107241); platelet-activating factor acetylhydrolase IB subunit beta/gamma: PAFAH1B2 (102108721).
1-Organyl-2-lyso-sn-glycero-3-phosphocholine => 2-Acetyl-1-alkyl-sn-glycero-3-phosphocholine. Acetyl-CoA + 1-Organyl-2-lyso-sn-glycero-3-phosphocholine <=> CoA + 2-Acetyl-1-alkyl-sn-glycero-3-phosphocholine (R03437, EC 2.3.1.67). Catalysed by lysophosphatidylcholine acyltransferase / lyso-PAF acetyltransferase: LPCAT2 (102106876), LPCAT1 (102107582).
1-Organyl-2-lyso-sn-glycero-3-phosphocholine => 1-Radyl-2-acyl-sn-glycero-3-phosphocholine. Acyl-CoA + 1-Organyl-2-lyso-sn-glycero-3-phosphocholine <=> CoA + 1-Radyl-2-acyl-sn-glycero-3-phosphocholine (R03438, EC 2.3.1.23). Catalysed by lysophosphatidylcholine acyltransferase / lyso-PAF acetyltransferase: LPCAT2, LPCAT1.
1-Radyl-2-acyl-sn-glycero-3-phosphocholine => 1-Organyl-2-lyso-sn-glycero-3-phosphocholine. 1-Radyl-2-acyl-sn-glycero-3-phosphocholine + H2O <=> 1-Organyl-2-lyso-sn-glycero-3-phosphocholine + Carboxylate (R07387, EC 3.1.1.4). Catalysed by secretory phospholipase A2: PLA2G3, PLA2G10, LOC102102576, LOC102108410, 102108592, PLA2G1B, PLA2G12A, LOC102111266, PROCA1, PLA2G12B; phospholipase B1, membrane-associated: 106628704, PLB1; cytosolic phospholipase A2: PLA2G4A, 102106236, 102106432, PLA2G4F, 102109055, 102109241, 102109420, 102109599, 102109777, 102109958; calcium-independent phospholipase A2: PLA2G6.
2-Acyl-1-alkyl-sn-glycero-3-phosphate => 1-Alkyl-2-acylglycerol. 2-Acyl-1-alkyl-sn-glycero-3-phosphate + H2O <=> 1-Alkyl-2-acylglycerol + Orthophosphate (R04162, EC 3.1.3.4). Catalysed by phospholipid phosphatase: PLPP2 (102101243), PLPP1 (102107198), PLPP3 (102111145).
1-Alkyl-2-acylglycerol => 1-Alkyl-2-acylglycerophosphoethanolamine. CDP-ethanolamine + 1-Alkyl-2-acylglycerol <=> CMP + 1-Alkyl-2-acylglycerophosphoethanolamine (R06364, EC 2.7.8.1). Catalysed by ethanolaminephosphotransferase: 102108852, SELENOI; choline/ethanolamine phosphotransferase: CEPT1.
1-Alkyl-2-acylglycerophosphoethanolamine => O-1-Alk-1-enyl-2-acyl-sn-glycero-3-phosphoethanolamine. 1-Alkyl-2-acylglycerophosphoethanolamine + 2 Ferrocytochrome b5 + Oxygen + 2 H+ <=> O-1-Alk-1-enyl-2-acyl-sn-glycero-3-phosphoethanolamine + 2 Ferricytochrome b5 + 2 H2O (R04571, EC 1.14.19.77). Catalysed by plasmanylethanolamine desaturase: PEDS1 (102110647).
1-Alkyl-2-acylglycerol => 1-Radyl-2-acyl-sn-glycero-3-phosphocholine. 1-Alkyl-2-acylglycerol + CDP-choline <=> 1-Radyl-2-acyl-sn-glycero-3-phosphocholine + CMP (R07389, EC 2.7.8.2). Catalysed by diacylglycerol cholinephosphotransferase: CHPT1; choline/ethanolamine phosphotransferase: CEPT1.
Acylglycerone phosphate => O-Alkylglycerone phosphate. Acylglycerone phosphate + Long-chain alcohol <=> O-Alkylglycerone phosphate + Long-chain acid anion (R04311, EC 2.5.1.26). Catalysed by alkyldihydroxyacetonephosphate synthase: AGPS (102108738).

The pathway described above: Ether lipid metabolism - Pseudopodoces humilis (Tibetan ground-tit)
KEGG pathway phi00565
Class: Metabolism > Lipid metabolism

Modules complete in this genome:
Sulfoglycolipids biosynthesis, ceramide/1-alkyl-2-acylglycerol => sulfatide/seminolipid (M00067)
